γ-glutamyl cycle

Organism: Coccomyxa subellipsoidea C-169
Source: CsubellipsoideaCyc 1.0 (computationally predicted pathway/genome database)

Identifier: PWY-4041
Synonyms: glutathione metabolism
Pathway class: Reductant Biosynthesis
Sub-pathways: glutathione biosynthesis
Evidence: curator inference

Summary:
Supporting evidence for this pathway in Coccomyxa subellipsoidea C-169: This pathway is on the list of Ubiquitous Plant Pathways, which includes pathways that are thought to be present in all or most land plants. 

Summary from MetaCyc:

General Background

Thiols play several major roles in the cell; they help maintain the redox balance, keeping a reduced environment (see the pathway glutathione-glutaredoxin redox reactions), they fight reactive oxygen and nitrogen species, and they are involved in the detoxification of many other toxins and stress-inducing factors.

In most organisms the major thiol is the tripeptide glutathione (γ-Glu-Cys-Gly, known as GSH). The intracellular concentration of GSH ranges from 0.5-10 mM. Most of the non-protein cysteine is stored in the form of GSH, since free L-cysteine auto-oxidizes rapidly to L-cystine, producing potentially toxic oxygen radicals [PMID 11544348]. 

In the process of reducing other molecules (such as peroxides) two molecules of GSH are condensed into a single molecule of the oxidized form glutathione disulfide (see glutathione-glutaredoxin redox reactions). In eukaryotes this reaction is catalyzed by the enzyme glutathione peroxidase (for example, see glutathione peroxidase 1). Recently, glutathione-dependent peroxidases have been discovered in several prokaryotes as well [PMID 11399772, 12606554]. The disulfide is reduced back to GSH by the action of glutathione reductase. Most of the glutathione pool is kept in the reduced form. In Escherichia coli, the ratio of reduced to oxidized glutathione is 200:1 [PMID 11544348].

GSH is active against toxins by a process that involves multiple enzyme, and in the case of eukaryotes, occurs across multiple organs. Toxins are conjugated to GSH by a dedicated enzyme, resulting in a cysteine-toxin conjugate (this occurs in the liver in eukaryotes). The conjugate is acetylated (in the kidney), and cleaved, resulting in a part of the glutatione molecule and a mercapturate form of the toxin, which is excreted out of the cell (see glutathione-mediated detoxification I) [PMID 8145281].

In addition, low molecular weight thiols have been found to be involved in a few other cellular process, including DNA synthesis [PMID 1970635] and formaldehyde reduction (see formaldehyde oxidation II (glutathione-dependent).

While GSH is the major thiol in eukaryotic organisms, Gram negative bacteria and the majority of Gram positive bacteria, it is not universal. In some organisms other thiols have taken its role, including coenzyme M, trypanothione, ergothioneine, mycothiol and the ovothiols. 

About This Pathway

In mammals, the intracellular synthesis of glutathione and its utilization are linked by the γ-glutamyl cycle, which is composed of six enzyme-catalyzed reactions. The first two reactions are responsible for GSH biosynthesis - in the first step, which is catalyzed by glutamate--cysteine ligase, an amide linkage is formed between L-cysteine and L-glutamate. glutathione synthase then catalyzes the reaction between glycine and the cysteine carboxyl of the γ-L-glutamyl-L-cysteine dipeptide to form GSH.

The second part of the pathway consists of glutathione degradation, and occurs outside of the cell. The enzymes that catalyze its breakdown are γ-glutamyltransferase 1 and different dipeptidases, which are membrane-bound proteins located predominantly on the apical surface of epithelial tissues in mammals. γ-glutamyltransferase 1 is the only enzyme that can remove the γ-glutamyl moiety from GSH under physiological conditions, while the dipeptidases (EC 3.4.11.2) remove the glycyl moiety. The breakdown products (glutamate, glycine, and cysteine) can be reabsorbed into the cell and used for additional GSH synthesis (by EC 6.3.22 and EC 6.3.2.3) [PMID 9027, 9755286].

Steps:
1. L-cysteinyl-glycine + H2O => L-cysteine + glycine (EC 3.4.13.18; RXN-6622)
   enzyme: cysteinylglycine dipeptidase, encoded by 49095, 52166; evidence: computational
   follows step 5
2. 5-oxo-L-proline + 2 H2O + ATP => H+ + L-glutamate + phosphate + ADP (EC 3.5.2.9; 5-OXOPROLINASE-ATP-HYDROLYSING-RXN)
   enzyme: 5-oxo-L-prolinase, encoded by 11457; evidence: computational
   follows step 6
[glutathione biosynthesis]
3. L-glutamate + L-cysteine + ATP => H+ + γ-L-glutamyl-L-cysteine + phosphate + ADP (EC 6.3.2.2; GLUTCYSLIG-RXN)
   enzyme: glutamate-cysteine ligase, encoded by 29492; evidence: computational
4. glycine + γ-L-glutamyl-L-cysteine + ATP => H+ + glutathione + phosphate + ADP (EC 6.3.2.3; GLUTATHIONE-SYN-RXN)
   enzyme: glutathione synthetase, encoded by 52209; evidence: computational
5. glutathione + a proteinogenic amino acid => an α-(γ-L-glutamyl)-L-amino acid + L-cysteinyl-glycine (EC 2.3.2.2; RXN-6601)
   no enzyme is linked to this step in the database
6. an α-(γ-L-glutamyl)-L-amino acid => an L-amino acid + 5-oxo-L-proline (EC 2.3.2.4; GAMMA-GLUTAMYLCYCLOTRANSFERASE-RXN)
   enzyme: γ-glutamyl cyclotransferase, encoded by 33357; evidence: computational

Genes (6): 49095, 52166, 11457, 29492, 52209, 33357
